Pathway: Glyoxylate and dicarboxylate metabolism - Rufibacter radiotolerans
KEGG pathway ruf00630
Organism: Rufibacter radiotolerans (Prokaryotes > Bacteria > Bacteroidota > Rufibacter)
Genes are placed on KEGG's reference pathway by orthology. The organism may not use every step.
Class: Metabolism > Carbohydrate metabolism

Glyoxylate cycle (module M00012, partly present):
1) Acetyl-CoA + Oxaloacetate <=> Citrate. Citrate + CoA <=> Acetyl-CoA + H2O + Oxaloacetate (R00351, EC 2.3.3.1). Catalysed by citrate synthase: gltA (TH63_08295).
2) Citrate <=> cis-Aconitate. Citrate <=> cis-Aconitate + H2O (R01325, EC 4.2.1.3). Catalysed by aconitate hydratase: TH63_10405.
3) cis-Aconitate <=> Isocitrate. Isocitrate <=> cis-Aconitate + H2O (R01900, EC 4.2.1.3). Catalysed by aconitate hydratase: TH63_10405.
4) Isocitrate => Glyoxylate. Reaction R00479. No gene is listed for this step.
5) Acetyl-CoA + Glyoxylate => (S)-Malate. Reaction R00472 or R00473 then R10612. No gene is listed for this step.
6) (S)-Malate <=> Oxaloacetate. (S)-Malate + NAD+ <=> Oxaloacetate + NADH + H+ (R00342, EC 1.1.1.37). Catalysed by malate dehydrogenase: TH63_12265.

Propanoyl-CoA metabolism, propanoyl-CoA => succinyl-CoA (module M00741, partly present):
1) Propanoyl-CoA => (S)-Methylmalonyl-CoA. ATP + Propanoyl-CoA + HCO3- <=> ADP + Orthophosphate + (S)-Methylmalonyl-CoA (R01859, EC 6.4.1.3). Catalysed by propionyl-CoA carboxylase beta subunit: TH63_12095.
2) (S)-Methylmalonyl-CoA => (R)-Methylmalonyl-CoA. (R)-Methylmalonyl-CoA <=> (S)-Methylmalonyl-CoA (R02765, EC 5.1.99.1). Catalysed by methylmalonyl-CoA/ethylmalonyl-CoA epimerase: TH63_03470.
3) (R)-Methylmalonyl-CoA <=> Succinyl-CoA (R00833, EC 5.4.99.2). Catalysed by methylmalonyl-CoA mutase: TH63_12480, TH63_12495.

Further reactions:
  Acetyl-CoA => Acetoacetyl-CoA. 2 Acetyl-CoA <=> CoA + Acetoacetyl-CoA (R00238, EC 2.3.1.9). Catalysed by acetyl-CoA C-acetyltransferase: TH63_09525.
  (2S)-Ethylmalonyl-CoA <=> (2R)-Ethylmalonyl-CoA (R09979, EC 5.1.99.1). Catalysed by methylmalonyl-CoA/ethylmalonyl-CoA epimerase: TH63_03470.
  2-Phosphoglycolate => Glycolate. 2-Phosphoglycolate + H2O <=> Glycolate + Orthophosphate (R01334, EC 3.1.3.18). Catalysed by phosphoglycolate phosphatase: TH63_11410.
  Hydrogen peroxide => Oxygen. 2 Hydrogen peroxide <=> Oxygen + 2 H2O (R00009, EC 1.11.1.6). Catalysed by catalase: katE (TH63_03760), TH63_10920.
  Glycine => L-Serine. 5,10-Methylenetetrahydrofolate + Glycine + H2O <=> Tetrahydrofolate + L-Serine (R00945, EC 2.1.2.1). Catalysed by glycine hydroxymethyltransferase: glyA (TH63_17970).
  Hydroxypyruvate => D-Glycerate. D-Glycerate + NADP+ <=> Hydroxypyruvate + NADPH + H+ (R01392, EC 1.1.1.79). Catalysed by glyoxylate/succinic semialdehyde reductase: TH63_11495.
  Glycine => Ammonia. Glycine + Tetrahydrofolate + NAD+ <=> 5,10-Methylenetetrahydrofolate + Ammonia + CO2 + NADH + H+ (R01221, EC 1.4.1.27). Catalysed by glycine cleavage system P protein (glycine dehydrogenase): TH63_19040; dihydrolipoyl dehydrogenase: TH63_03370, TH63_19225; glycine cleavage system T protein (aminomethyltransferase): TH63_12740; glycine cleavage system H protein: TH63_00070.
  Glycolate <=> Glyoxylate. Glycolate + NADP+ <=> Glyoxylate + NADPH + H+ (R00465, EC 1.1.1.79). Catalysed by glyoxylate/succinic semialdehyde reductase: TH63_11495.
  L-Glutamate => L-Glutamine. ATP + L-Glutamate + Ammonia <=> ADP + Orthophosphate + L-Glutamine (R00253, EC 6.3.1.2). Catalysed by glutamine synthetase: TH63_06890.
  Hydroxypyruvate <=> 2-Hydroxy-3-oxopropanoate (R01394, EC 5.3.1.22). Catalysed by hydroxypyruvate isomerase: TH63_14945.
  Acetate => Acetyl-CoA. ATP + Acetate + CoA <=> AMP + Diphosphate + Acetyl-CoA (R00235, EC 6.2.1.1). Catalysed by acetyl-CoA synthetase: TH63_12775, TH63_09310.
  4-Hydroxy-2-oxoglutarate <=> Pyruvate + Glyoxylate (R00470, EC 4.1.3.42). Catalysed by 2-dehydro-3-deoxyphosphogluconate aldolase / (4S)-4-hydroxy-2-oxoglutarate aldolase: TH63_04520.

Compounds on the reference map, across all species:
Oxygen; CO2; Ammonia; Pyruvate; Acetyl-CoA; L-Glutamate; 2-Oxoglutarate; Hydrogen peroxide; Acetate; Oxaloacetate; Glycine; Succinate; Glyoxylate; Formate; L-Glutamine; L-Serine; Succinyl-CoA; Propanoyl-CoA; Glycerone phosphate; Butanoyl-CoA; (S)-Malate; Citrate; Glycolate; Hydroxypyruvate; 3-Phospho-D-glycerate; Oxalate; D-Glycerate; Glycolaldehyde; Isocitrate; Oxalyl-CoA; Acetoacetyl-CoA; cis-Aconitate; meso-Tartaric acid; 2-Phospho-D-glycerate; (S)-Methylmalonyl-CoA; Formyl-CoA; Crotonoyl-CoA; Pentanoyl-CoA; (R,R)-Tartaric acid; Dihydroxyfumarate; 2-Phosphoglycolate; 4-Hydroxy-2-oxoglutarate; 2-Hydroxy-3-oxopropanoate; D-Ribulose 1,5-bisphosphate; (R)-Methylmalonyl-CoA; Ethylene glycol; Mesaconate; 3-Ethylmalate; 3-Oxalomalate; 3-Propylmalate; Formyl phosphate; 2-Hydroxy-3-oxoadipate; 2-Hydroxy-3-oxosuccinate; trans-2,3-Epoxysuccinate; (R)-3-Hydroxybutanoyl-CoA; L-threo-3-Methylaspartate; L-Malyl-CoA; L-erythro-3-Methylmalyl-CoA; 2-Methylfumaryl-CoA; N-Formylderivatives; (2S)-Ethylmalonyl-CoA; (2S)-Methylsuccinyl-CoA; (2R)-Ethylmalonyl-CoA; D-Ribulose 1-phosphate

Modules complete in this genome:
  Glycine cleavage system (M00621)

Related pathways:
  Glycolysis / Gluconeogenesis; Citrate cycle (TCA cycle); Pentose phosphate pathway; Ascorbate and aldarate metabolism; Fatty acid degradation; Purine metabolism; Alanine, aspartate and glutamate metabolism; Glycine, serine and threonine metabolism; Pyruvate metabolism; Vitamin B6 metabolism; Nitrogen metabolism
